Regulon: Mapoly0011s0161 targets
Species: Marchantia polymorpha
Database: PlantRegMap
Family: MIKC_MADS
Method: promoter scan with the factor's binding motif, no further support

Genes with the motif in their promoter (474):
Mapoly0021s0105, Mapoly0016s0046, Mapoly0138s0021, Mapoly0058s0015, Mapoly0074s0006, Mapoly0025s0137, Mapoly0060s0108, Mapoly0001s0205, Mapoly0074s0074, Mapoly0035s0007, Mapoly0040s0133, Mapoly0061s0141, Mapoly0150s0008, Mapoly0124s0022, Mapoly0167s0022, Mapoly0042s0077, Mapoly0162s0007, Mapoly0010s0059, Mapoly0012s0168, Mapoly0080s0004, Mapoly0002s0246, Mapoly0004s0158, Mapoly0002s0172, Mapoly0136s0020, Mapoly0001s0359,
Mapoly0004s0013, Mapoly0001s0373, Mapoly0008s0092, Mapoly0216s0005, Mapoly0072s0083, Mapoly0074s0012, Mapoly0009s0044, Mapoly0005s0133, Mapoly0119s0025, Mapoly0005s0005, Mapoly0002s0232, Mapoly0013s0094, Mapoly0068s0025, Mapoly0006s0007, Mapoly0196s0017, Mapoly0006s0306, Mapoly0049s0017, Mapoly0029s0120, Mapoly0103s0026, Mapoly0020s0066, Mapoly0040s0072, Mapoly0021s0053, Mapoly0035s0140, Mapoly0006s0162, Mapoly0082s0008,
Mapoly0093s0051, Mapoly0059s0026, Mapoly0003s0268, Mapoly0029s0027, Mapoly0042s0075, Mapoly0175s0015, Mapoly0045s0091, Mapoly0054s0057, Mapoly1016s0001, Mapoly0237s0002, Mapoly0196s0011, Mapoly0002s0184, Mapoly0091s0006, Mapoly0094s0058, Mapoly0162s0005, Mapoly0019s0036, Mapoly0064s0048, Mapoly0028s0079, Mapoly0016s0158, Mapoly0016s0117, Mapoly0132s0052, Mapoly0090s0075, Mapoly0102s0003, Mapoly0193s0010, Mapoly0015s0149,
Mapoly0047s0029, Mapoly0005s0042, Mapoly0039s0043, Mapoly0023s0133, Mapoly0002s0065, Mapoly0020s0099, Mapoly0097s0082, Mapoly0142s0016, Mapoly0054s0056, Mapoly0087s0010, Mapoly0004s0117, Mapoly0172s0018, Mapoly0007s0026, Mapoly0121s0049, Mapoly0145s0006, Mapoly0074s0065, Mapoly0033s0093, Mapoly0034s0107, Mapoly0028s0054, Mapoly0085s0102, Mapoly0023s0108, Mapoly0055s0089, Mapoly0032s0005, Mapoly0003s0232, Mapoly0060s0041,
Mapoly0146s0044, Mapoly0109s0015, Mapoly0044s0042, Mapoly0096s0031, Mapoly0079s0026, Mapoly0072s0006, Mapoly0091s0043, Mapoly0028s0026, Mapoly0007s0105, Mapoly0108s0043, Mapoly0067s0069, Mapoly0048s0007, Mapoly0033s0132, Mapoly0010s0041, Mapoly0114s0055, Mapoly0027s0183, Mapoly0187s0019, Mapoly0082s0005, Mapoly0039s0104, Mapoly0139s0004, Mapoly0045s0138, Mapoly0190s0002, Mapoly0001s0124, Mapoly0023s0032, Mapoly0104s0030,
Mapoly0112s0039, Mapoly0074s0013, Mapoly0001s0056, Mapoly0052s0112, Mapoly0013s0082, Mapoly0035s0079, Mapoly0071s0089, Mapoly0043s0064, Mapoly0031s0046, Mapoly0061s0052, Mapoly0047s0131, Mapoly0134s0021, Mapoly0025s0071, Mapoly0071s0044, Mapoly0015s0188, Mapoly0014s0177, Mapoly0043s0083, Mapoly0073s0086, Mapoly0049s0135, Mapoly0110s0021, Mapoly0119s0058, Mapoly0031s0031, Mapoly0115s0049, Mapoly0001s0178, Mapoly0070s0100,
Mapoly0001s0411, Mapoly0019s0054, Mapoly0016s0064, Mapoly0060s0057, Mapoly0089s0046, Mapoly0031s0022, Mapoly0115s0014, Mapoly0267s0002, Mapoly0007s0089, Mapoly0036s0108, Mapoly0197s0019, Mapoly0014s0088, Mapoly0621s0001, Mapoly0154s0008, Mapoly0051s0073, Mapoly0036s0136, Mapoly0011s0215, Mapoly0087s0083, Mapoly0015s0074, Mapoly0034s0046, Mapoly0062s0019, Mapoly0069s0053, Mapoly0010s0093, Mapoly0114s0033, Mapoly0021s0107,
Mapoly0045s0115, Mapoly0023s0139, Mapoly0097s0017, Mapoly0045s0142, Mapoly0001s0448, Mapoly0001s0072, Mapoly0160s0002, Mapoly0103s0079, Mapoly0024s0116, Mapoly0175s0013, Mapoly0048s0104, Mapoly0011s0149, Mapoly0177s0006, Mapoly0008s0228, MapolyY_A0041, Mapoly0075s0071, Mapoly0067s0057, Mapoly0033s0090, Mapoly0069s0048, Mapoly0144s0009, Mapoly0034s0108, Mapoly0014s0096, Mapoly0116s0034, Mapoly0163s0019, Mapoly0054s0046,
Mapoly0038s0079, Mapoly0085s0011, Mapoly0006s0096, Mapoly0085s0067, Mapoly0017s0005, Mapoly0124s0038, Mapoly0040s0096, Mapoly0014s0094, Mapoly0111s0046, Mapoly0051s0071, Mapoly0041s0106, Mapoly0136s0012, Mapoly0001s0570, Mapoly0043s0045, Mapoly0050s0010, Mapoly0028s0122, Mapoly0034s0029, Mapoly0086s0053, Mapoly0015s0108, Mapoly0173s0019, Mapoly0052s0048, Mapoly0014s0034, Mapoly0050s0006, Mapoly0056s0018, Mapoly0062s0017,
Mapoly0127s0054, Mapoly0010s0218, Mapoly0203s0018, Mapoly0467s0002, Mapoly0084s0074, Mapoly0105s0002, Mapoly0076s0002, Mapoly0052s0120, Mapoly0019s0116, Mapoly0218s0011, Mapoly0001s0279, Mapoly0019s0184, Mapoly0033s0142, Mapoly0057s0105, Mapoly0076s0056, Mapoly0007s0084, Mapoly0056s0045, Mapoly0025s0028, Mapoly0050s0129, Mapoly0151s0022, Mapoly0120s0002, Mapoly0045s0093, Mapoly0037s0063, Mapoly0122s0017, Mapoly0006s0056,
Mapoly0037s0053, Mapoly0065s0046, Mapoly0004s0010, Mapoly0026s0133, Mapoly0113s0038, Mapoly0070s0064, Mapoly0019s0121, Mapoly0058s0017, Mapoly0096s0037, Mapoly0028s0097, Mapoly0085s0073, Mapoly0060s0006, Mapoly0052s0084, Mapoly0114s0041, Mapoly0083s0056, Mapoly0021s0022, Mapoly0030s0013, Mapoly0033s0140, Mapoly0027s0147, Mapoly0033s0062, Mapoly0071s0098, Mapoly0068s0095, Mapoly0140s0016, Mapoly0003s0262, Mapoly0025s0012,
Mapoly0007s0028, Mapoly0023s0041, Mapoly0127s0038, Mapoly0072s0016, Mapoly0035s0129, Mapoly0049s0063, Mapoly0034s0059, Mapoly0176s0007, Mapoly0168s0022, Mapoly0024s0090, Mapoly1745s0001, Mapoly0026s0041, Mapoly0014s0179, Mapoly0059s0106, Mapoly0096s0010, Mapoly0052s0072, Mapoly0161s0012, Mapoly0023s0161, Mapoly0137s0003, Mapoly0117s0021, Mapoly0012s0084, Mapoly0076s0068, Mapoly0028s0013, Mapoly0093s0052, Mapoly0006s0165,
Mapoly0069s0067, Mapoly0019s0035, Mapoly0114s0022, Mapoly0093s0027, Mapoly0008s0219, Mapoly0126s0018, Mapoly0021s0016, Mapoly0014s0198, Mapoly0136s0015, Mapoly0099s0050, Mapoly0036s0119, Mapoly0001s0081, Mapoly0006s0308, Mapoly0201s0001, Mapoly0023s0178, Mapoly0106s0055, Mapoly0018s0019, Mapoly0052s0100, Mapoly0051s0116, Mapoly0094s0059, Mapoly0002s0337, Mapoly0010s0010, Mapoly0146s0038, Mapoly0053s0058, Mapoly0101s0039,
Mapoly0041s0051, Mapoly0049s0001, Mapoly0002s0001, Mapoly0040s0113, Mapoly0048s0032, Mapoly1944s0001, Mapoly0013s0096, Mapoly0030s0018, Mapoly0006s0047, Mapoly0001s0436, Mapoly0091s0005, Mapoly0008s0208, Mapoly0038s0081, Mapoly0104s0013, Mapoly0198s0008, Mapoly0109s0041, Mapoly0034s0005, Mapoly0010s0057, Mapoly0170s0031, Mapoly0060s0002, Mapoly0030s0012, Mapoly0061s0110, Mapoly0070s0089, Mapoly0088s0082, Mapoly0116s0024,
Mapoly0064s0023, Mapoly0317s0001, Mapoly0037s0133, Mapoly0008s0005, Mapoly0004s0008, Mapoly0165s0006, Mapoly0025s0074, Mapoly0012s0053, Mapoly0050s0127, Mapoly0021s0021, Mapoly0001s0095, Mapoly0006s0310, Mapoly0006s0150, Mapoly0002s0071, Mapoly0043s0142, Mapoly0042s0068, Mapoly0042s0066, Mapoly0064s0056, Mapoly0009s0242, Mapoly0010s0188, Mapoly0212s0003, Mapoly0033s0094, Mapoly0030s0139, Mapoly0116s0053, Mapoly0082s0019,
Mapoly0467s0001, Mapoly0147s0012, Mapoly0009s0162, Mapoly0046s0015, Mapoly0091s0052, Mapoly0062s0032, Mapoly0005s0025, Mapoly0111s0038, Mapoly0135s0045, Mapoly0041s0046, Mapoly0123s0030, Mapoly0046s0073, Mapoly0044s0015, Mapoly0053s0012, Mapoly0063s0015, Mapoly0119s0035, Mapoly0084s0085, Mapoly0057s0042, Mapoly0081s0025, Mapoly0045s0100, Mapoly0091s0046, Mapoly0062s0042, Mapoly0005s0146, Mapoly0128s0008, Mapoly0001s0334,
Mapoly0010s0026, Mapoly0026s0090, Mapoly0016s0037, Mapoly0029s0104, Mapoly0383s0001, Mapoly0170s0029, Mapoly0144s0014, Mapoly0112s0022, Mapoly0183s0018, Mapoly0007s0143, Mapoly0068s0091, Mapoly0024s0095, Mapoly0080s0053, Mapoly0001s0486, Mapoly0088s0072, Mapoly0030s0123, Mapoly0078s0028, Mapoly0126s0011, Mapoly0058s0016, Mapoly0107s0038, Mapoly0064s0006, Mapoly0100s0025, Mapoly0115s0059, Mapoly0170s0008, Mapoly0010s0003,
Mapoly0032s0054, Mapoly0009s0050, Mapoly0126s0012, Mapoly0015s0153, Mapoly0101s0071, Mapoly0038s0089, Mapoly0081s0062, Mapoly0014s0141, Mapoly0027s0134, Mapoly0073s0016, Mapoly0024s0094, Mapoly0053s0082, Mapoly0015s0083, Mapoly0244s0004, Mapoly0036s0135, Mapoly0033s0119, Mapoly0117s0031, Mapoly0031s0193, Mapoly0138s0014, Mapoly0036s0131, Mapoly0014s0035, Mapoly0015s0106, Mapoly0001s0301, Mapoly0030s0084, Mapoly0013s0095,
Mapoly2873s0001, Mapoly0002s0072, Mapoly0025s0011, Mapoly0022s0103, Mapoly0024s0076, Mapoly0078s0015, Mapoly0174s0021, Mapoly0056s0040, Mapoly0005s0030, Mapoly0154s0002, Mapoly0102s0005, Mapoly0047s0123, Mapoly0027s0141, Mapoly0003s0008, Mapoly0056s0036, Mapoly0058s0116, Mapoly0006s0234, Mapoly0091s0029, Mapoly0124s0058, Mapoly0173s0004, Mapoly0136s0021, Mapoly0001s0142, Mapoly0197s0016, Mapoly0001s0058
